Glycerol degradation via glycerol kinase pathway in Aedes albopictus

Class: Polyol metabolism. Proteins placed by automatic annotation (unreviewed entries).

Sub-pathway: sn-glycerol 3-phosphate from glycerol
Step 1 of 1: glycerol kinase (EC 2.7.1.30). Genes: A0A023ESS0
  glycerol + ATP = sn-glycerol 3-phosphate + ADP + H(+) [RHEA:21644]
